Protoporphyrin-IX biosynthesis in Aspergillus arachidicola

Class: Porphyrin-containing compound metabolism. Proteins placed by automatic annotation (unreviewed entries).

Sub-pathway: 5-aminolevulinate from glycine
Step 1 of 1: 5-aminolevulinate synthase (EC 2.3.1.37). Genes: AARAC_003312 (A0A2G7FGK8), AARAC_003311 (A0A2G7FGT5), AARAC_009371 (A0A2G7FVU0)
  succinyl-CoA + glycine + H(+) = 5-aminolevulinate + CO2 + CoA [RHEA:12921]

Sub-pathway: coproporphyrinogen-III from 5-aminolevulinate
Step 1 of 4: porphobilinogen synthase (EC 4.2.1.24). Genes: AARAC_003314 (A0A2G7FGP8), AARAC_011682 (A0A2G7GCH6)
  2 5-aminolevulinate = porphobilinogen + 2 H2O + H(+) [RHEA:24064]
Step 2 of 4: hydroxymethylbilane synthase (EC 2.5.1.61). Genes: AARAC_003309 (A0A2G7FGP9), AARAC_005472 (A0A2G7G3K9), AARAC_010468 (A0A2G7G8A2)
  4 porphobilinogen + H2O = hydroxymethylbilane + 4 NH4(+) [RHEA:13185]
Step 4 of 4: uroporphyrinogen decarboxylase (EC 4.1.1.37). Genes: AARAC_003058 (A0A2G7FT20)
  uroporphyrinogen III + 4 H(+) = coproporphyrinogen III + 4 CO2 [RHEA:19865]
  uroporphyrinogen I + 4 H(+) = coproporphyrinogen I + 4 CO2 [RHEA:31239]

Sub-pathway: protoporphyrin-IX from protoporphyrinogen-IX
Step 1 of 1: protoporphyrinogen oxidase (EC 1.3.3.4). Genes: AARAC_007807 (A0A2G7EMB6)
  protoporphyrinogen IX + 3 O2 = protoporphyrin IX + 3 H2O2 [RHEA:25576]

Not placed at a step:
Other members. Genes: AARAC_008200 (A0A2G7G0X8), AARAC_006051 (A0A2G7G410)
